Organism: Meiothermus ruber DSM 1279. Proteins placed by automatic annotation (unreviewed entries).

Sub-pathway: D-ribose 5-phosphate from D-ribulose 5-phosphate (non-oxidative stage)
Step 1 of 1: ribose-5-phosphate isomerase (EC 5.3.1.6). Genes: rpiA (Mrub_1349, D3PRM8)
  aldehydo-D-ribose 5-phosphate = D-ribulose 5-phosphate [RHEA:14657]

Sub-pathway: D-glyceraldehyde 3-phosphate and beta-D-fructose 6-phosphate from D-ribose 5-phosphate and D-xylulose 5-phosphate (non-oxidative stage)
Step 2 of 3: transaldolase (EC 2.2.1.2). Genes: tal (Mrub_1361, D3PRP0)
  D-sedoheptulose 7-phosphate + D-glyceraldehyde 3-phosphate = D-erythrose 4-phosphate + beta-D-fructose 6-phosphate [RHEA:17053]

Pathway: pentose phosphate pathway (carbohydrate degradation) in Meiothermus ruber DSM 1279.
